A KEGG organism pathway
Organism: Panicum hallii (Hall's panicgrass) (Eukaryotes > Plants > Monocots > Grass family)
Genes are placed on KEGG's reference pathway by orthology. The organism may not use every step.

[Reactions]
- Pelargonidin => Pelargonidin 3-O-glucoside. Pelargonidin + UDP-glucose <=> Pelargonidin 3-O-glucoside + UDP (R06534, EC 2.4.1.115). Catalysed by anthocyanidin 3-O-glucosyltransferase: 112889920.
- Cyanidin => Cyanidin 3-O-glucoside. Cyanidin + UDP-glucose <=> Cyanidin 3-O-glucoside + UDP (R06535, EC 2.4.1.115). Catalysed by anthocyanidin 3-O-glucosyltransferase: 112889920.
- Delphinidin => Delphinidin 3-O-glucoside. Delphinidin + UDP-glucose <=> Delphinidin 3-O-glucoside + UDP (R06536, EC 2.4.1.115). Catalysed by anthocyanidin 3-O-glucosyltransferase: 112889920.

This pathway is Anthocyanin biosynthesis - Panicum hallii (Hall's panicgrass).
KEGG pathway phai00942
Class: Metabolism > Biosynthesis of other secondary metabolites
